Organism: Chenopodium quinoa
Source: MapMan bin assignment (MapMan store resource 546)

Purine transporter (6):
aur62025733-ra, aur62003432-ra, aur62012356-ra, aur62001272-ra, aur62001273-ra, aur62025734-ra

Transporter (19):
aur62003669-ra, aur62005317-ra, aur62008268-ra, aur62017978-ra, aur62022468-ra, aur62023930-ra, aur62026602-ra, aur62027016-ra, aur62027067-ra, aur62027700-ra, aur62030856-ra, aur62030908-ra, aur62031028-ra, aur62031229-ra, aur62031371-ra, aur62033885-ra, aur62037423-ra, aur62038310-ra, aur62039454-ra

MapMan bin: Solute transport > carrier-mediated transport > APC superfamily > NCS-2 family
Identifier: 24.2.3.3
Parent bin: Solute transport > carrier-mediated transport > APC superfamily
Child terms with annotated genes: Solute transport > carrier-mediated transport > APC superfamily > NCS-2 family > purine transporter (AZG) (6); Solute transport > carrier-mediated transport > APC superfamily > NCS-2 family > solute transporter (NAT) (19)
